TRNA-queuosine biosynthesis in Alteribacter lacisalsi

Class: tRNA modification. Proteins placed by automatic annotation (unreviewed entries).

Member: preQ1 synthase (EC 1.7.1.13). Genes: queF (CR205_14315, A0A2W0HJ70)
  7-aminomethyl-7-carbaguanine + 2 NADP(+) = 7-cyano-7-carbaguanine + 2 NADPH + 3 H(+) [RHEA:13409]
Member: tRNA-guanosine(34) preQ1 transglycosylase (EC 2.4.2.29). Genes: tgt (CR205_09640, A0A2W0HP01)
  7-aminomethyl-7-carbaguanine + guanosine(34) in tRNA = 7-aminomethyl-7-carbaguanosine(34) in tRNA + guanine [RHEA:24104]
Member: S-adenosylmethionine:tRNA ribosyltransferase-isomerase (EC 2.4.99.17). Genes: queA (CR205_09645, A0A2W0HAC6)
  7-aminomethyl-7-carbaguanosine(34) in tRNA + S-adenosyl-L-methionine = epoxyqueuosine(34) in tRNA + adenine + L-methionine + 2 H(+) [RHEA:32155]
Member: epoxyqueuosine reductase (EC 1.17.99.6). Genes: queG (CR205_11075, A0A2W0HZH6)
  epoxyqueuosine(34) in tRNA + AH2 = queuosine(34) in tRNA + A + H2O [RHEA:32159]
